Fatty acid degradation - Caldithrix abyssi
KEGG pathway caby00071
Organism: Caldithrix abyssi (Prokaryotes > Bacteria > Calditrichota > Caldithrix)
Derived from the reference map by orthology, which does not show that the pathway is active here.
Class: Metabolism > Lipid metabolism

beta-Oxidation (module M00087, partly present):
(1) Palmitoyl-CoA => trans-Hexadec-2-enoyl-CoA. Reaction R01279. No gene is listed for this step.
(2) trans-Hexadec-2-enoyl-CoA <=> (S)-3-Hydroxyhexadecanoyl-CoA. (S)-3-Hydroxyhexadecanoyl-CoA <=> trans-Hexadec-2-enoyl-CoA + H2O (R04738, EC 4.2.1.17). Catalysed by 3-hydroxyacyl-CoA dehydrogenase / enoyl-CoA hydratase / 3-hydroxybutyryl-CoA epimerase: Cabys_292.
(3) (S)-3-Hydroxyhexadecanoyl-CoA <=> 3-Oxopalmitoyl-CoA. (S)-3-Hydroxyhexadecanoyl-CoA + NAD+ <=> 3-Oxopalmitoyl-CoA + NADH + H+ (R04737, EC 1.1.1.35). Catalysed by 3-hydroxyacyl-CoA dehydrogenase / enoyl-CoA hydratase / 3-hydroxybutyryl-CoA epimerase: Cabys_292.
(4) 3-Oxopalmitoyl-CoA <=> Tetradecanoyl-CoA + Acetyl-CoA. Tetradecanoyl-CoA + Acetyl-CoA <=> CoA + 3-Oxopalmitoyl-CoA (R03991, EC 2.3.1.16). Catalysed by acetyl-CoA acyltransferase: Cabys_291.
(5) Tetradecanoyl-CoA => trans-Tetradec-2-enoyl-CoA. Reaction R03990. No gene is listed for this step.
(6) trans-Tetradec-2-enoyl-CoA <=> (S)-3-Hydroxytetradecanoyl-CoA. (S)-3-Hydroxytetradecanoyl-CoA <=> trans-Tetradec-2-enoyl-CoA + H2O (R04740, EC 4.2.1.17). Catalysed by 3-hydroxyacyl-CoA dehydrogenase / enoyl-CoA hydratase / 3-hydroxybutyryl-CoA epimerase: Cabys_292.
(7) (S)-3-Hydroxytetradecanoyl-CoA <=> 3-Oxotetradecanoyl-CoA. (S)-3-Hydroxytetradecanoyl-CoA + NAD+ <=> 3-Oxotetradecanoyl-CoA + NADH (R04739, EC 1.1.1.35). Catalysed by 3-hydroxyacyl-CoA dehydrogenase / enoyl-CoA hydratase / 3-hydroxybutyryl-CoA epimerase: Cabys_292.
(8) 3-Oxotetradecanoyl-CoA <=> Lauroyl-CoA + Acetyl-CoA. Lauroyl-CoA + Acetyl-CoA <=> CoA + 3-Oxotetradecanoyl-CoA (R03858, EC 2.3.1.16). Catalysed by acetyl-CoA acyltransferase: Cabys_291.
(9) Lauroyl-CoA => 2-trans-Dodecenoyl-CoA. Reaction R03857. No gene is listed for this step.
(10) 2-trans-Dodecenoyl-CoA <=> (S)-3-Hydroxydodecanoyl-CoA. (S)-3-Hydroxydodecanoyl-CoA <=> 2-trans-Dodecenoyl-CoA + H2O (R04170, EC 4.2.1.17). Catalysed by 3-hydroxyacyl-CoA dehydrogenase / enoyl-CoA hydratase / 3-hydroxybutyryl-CoA epimerase: Cabys_292.
(11) (S)-3-Hydroxydodecanoyl-CoA <=> 3-Oxododecanoyl-CoA. (S)-3-Hydroxydodecanoyl-CoA + NAD+ <=> 3-Oxododecanoyl-CoA + NADH + H+ (R04741, EC 1.1.1.35). Catalysed by 3-hydroxyacyl-CoA dehydrogenase / enoyl-CoA hydratase / 3-hydroxybutyryl-CoA epimerase: Cabys_292.
(12) 3-Oxododecanoyl-CoA <=> Decanoyl-CoA + Acetyl-CoA. Decanoyl-CoA + Acetyl-CoA <=> CoA + 3-Oxododecanoyl-CoA (R04742, EC 2.3.1.16). Catalysed by acetyl-CoA acyltransferase: Cabys_291.
(13) Decanoyl-CoA => trans-Dec-2-enoyl-CoA. Reaction R04754. No gene is listed for this step.
(14) trans-Dec-2-enoyl-CoA <=> (S)-Hydroxydecanoyl-CoA. (S)-Hydroxydecanoyl-CoA <=> trans-Dec-2-enoyl-CoA + H2O (R04744, EC 4.2.1.17). Catalysed by 3-hydroxyacyl-CoA dehydrogenase / enoyl-CoA hydratase / 3-hydroxybutyryl-CoA epimerase: Cabys_292.
(15) (S)-Hydroxydecanoyl-CoA <=> 3-Oxodecanoyl-CoA. Reaction R04743. No gene is listed for this step.
(16) 3-Oxodecanoyl-CoA <=> Octanoyl-CoA + Acetyl-CoA. Octanoyl-CoA + Acetyl-CoA <=> CoA + 3-Oxodecanoyl-CoA (R03778, EC 2.3.1.16). Catalysed by acetyl-CoA acyltransferase: Cabys_291.
(17) Octanoyl-CoA => trans-Oct-2-enoyl-CoA. Reaction R03777. No gene is listed for this step.
(18) trans-Oct-2-enoyl-CoA <=> (S)-3-Hydroxyoctanoyl-CoA. (S)-3-Hydroxyoctanoyl-CoA <=> trans-Oct-2-enoyl-CoA + H2O (R04746, EC 4.2.1.17). Catalysed by 3-hydroxyacyl-CoA dehydrogenase / enoyl-CoA hydratase / 3-hydroxybutyryl-CoA epimerase: Cabys_292.
(19) (S)-3-Hydroxyoctanoyl-CoA <=> 3-Oxooctanoyl-CoA. (S)-3-Hydroxyoctanoyl-CoA + NAD+ <=> 3-Oxooctanoyl-CoA + NADH + H+ (R04745, EC 1.1.1.35). Catalysed by 3-hydroxyacyl-CoA dehydrogenase / enoyl-CoA hydratase / 3-hydroxybutyryl-CoA epimerase: Cabys_292.
(20) 3-Oxooctanoyl-CoA <=> Hexanoyl-CoA + Acetyl-CoA. Hexanoyl-CoA + Acetyl-CoA <=> CoA + 3-Oxooctanoyl-CoA (R04747, EC 2.3.1.16). Catalysed by acetyl-CoA acyltransferase: Cabys_291.
(21) Hexanoyl-CoA => trans-Hex-2-enoyl-CoA. Hexanoyl-CoA + FAD <=> trans-Hex-2-enoyl-CoA + FADH2 (R04751, EC 1.3.8.5). Catalysed by short-chain 2-methylacyl-CoA dehydrogenase: Cabys_2853.
(22) trans-Hex-2-enoyl-CoA <=> (S)-Hydroxyhexanoyl-CoA. (S)-Hydroxyhexanoyl-CoA <=> trans-Hex-2-enoyl-CoA + H2O (R04749, EC 4.2.1.17). Catalysed by 3-hydroxyacyl-CoA dehydrogenase / enoyl-CoA hydratase / 3-hydroxybutyryl-CoA epimerase: Cabys_292.
(23) (S)-Hydroxyhexanoyl-CoA <=> 3-Oxohexanoyl-CoA. (S)-Hydroxyhexanoyl-CoA + NAD+ <=> 3-Oxohexanoyl-CoA + NADH + H+ (R04748, EC 1.1.1.35). Catalysed by 3-hydroxyacyl-CoA dehydrogenase / enoyl-CoA hydratase / 3-hydroxybutyryl-CoA epimerase: Cabys_292.
(24) 3-Oxohexanoyl-CoA <=> Butanoyl-CoA + Acetyl-CoA. Acetyl-CoA + Butanoyl-CoA <=> CoA + 3-Oxohexanoyl-CoA (R01177, EC 2.3.1.16, 2.3.1.9). Catalysed by acetyl-CoA C-acetyltransferase: Cabys_2387, Cabys_3014; acetyl-CoA acyltransferase: Cabys_291.
(25) Butanoyl-CoA => Crotonoyl-CoA. Butanoyl-CoA + FAD <=> FADH2 + Crotonoyl-CoA (R01175, EC 1.3.3.6, 1.3.8.1). Catalysed by short-chain 2-methylacyl-CoA dehydrogenase: Cabys_2853.
(26) Crotonoyl-CoA <=> (S)-3-Hydroxybutanoyl-CoA. (S)-3-Hydroxybutanoyl-CoA <=> Crotonoyl-CoA + H2O (R03026, EC 4.2.1.17). Catalysed by 3-hydroxyacyl-CoA dehydrogenase / enoyl-CoA hydratase / 3-hydroxybutyryl-CoA epimerase: Cabys_292.
(27) (S)-3-Hydroxybutanoyl-CoA <=> Acetoacetyl-CoA. (S)-3-Hydroxybutanoyl-CoA + NAD+ <=> Acetoacetyl-CoA + NADH + H+ (R01975, EC 1.1.1.35). Catalysed by 3-hydroxyacyl-CoA dehydrogenase / enoyl-CoA hydratase / 3-hydroxybutyryl-CoA epimerase: Cabys_292.
(28) Acetoacetyl-CoA <=> Acetyl-CoA. 2 Acetyl-CoA <=> CoA + Acetoacetyl-CoA (R00238, EC 2.3.1.16, 2.3.1.9). Catalysed by acetyl-CoA C-acetyltransferase: Cabys_2387, Cabys_3014; acetyl-CoA acyltransferase: Cabys_291.

Further reactions:
- Hexadecanoic acid <=> Palmitoyl-CoA. ATP + Hexadecanoic acid + CoA <=> AMP + Palmitoyl-CoA + Diphosphate (R01280, EC 6.2.1.3). Catalysed by long-chain-fatty-acid---CoA ligase: Cabys_2029, Cabys_2087, Cabys_2883, Cabys_315, Cabys_383, Cabys_4104, Cabys_585.
- (S)-3-Hydroxybutanoyl-CoA <=> (R)-3-Hydroxybutanoyl-CoA (R03276, EC 5.1.2.3). Catalysed by 3-hydroxyacyl-CoA dehydrogenase / enoyl-CoA hydratase / 3-hydroxybutyryl-CoA epimerase: Cabys_292.
- Glutaryl-CoA => Crotonoyl-CoA. Glutaryl-CoA + FAD <=> FADH2 + Crotonoyl-CoA + CO2 (R02487, EC 1.3.8.6). Catalysed by glutaryl-CoA dehydrogenase: Cabys_483.
- Primary alcohol <=> Aldehyde. Primary alcohol + NAD+ <=> Aldehyde + NADH + H+ (R00623, EC 1.1.1.1). Catalysed by alcohol dehydrogenase, propanol-preferring: Cabys_2056; alcohol dehydrogenase: Cabys_569.
- Aldehyde <=> Fatty acid. Aldehyde + NAD+ + H2O <=> Fatty acid + NADH + H+ (R00631, EC 1.2.1.3). Catalysed by aldehyde dehydrogenase (NAD+): Cabys_1691.

Modules complete in this genome:
- beta-Oxidation, acyl-CoA synthesis (M00086)
